One subsystem of EMBL GEMs Erwinia oleae DAPP PG531, a genome-scale metabolic model of Erwinia oleae DAPP PG531: 3 reactions and 3 genes.
The model file names no subsystems; reactions are grouped by the subsystem or pathway that their identifiers have in BiGG, VMH, KEGG or MetaCyc, so a group may be only a fragment of its pathway.

1. Beta-glucosidase, EC 3.2.1.74
   H2O + Cellobiose => 2 D-Glucose  (cytosol)
   Genes: WP_034949707.1

2. Beta-glucoside kinase
   ATP + H2O + Cellobiose => ADP + D-Glucose 6-phosphate + D-Glucose + H+  (cytosol)
   Genes: WP_034946803.1

3. Alpha,alpha-trehalase, EC 3.2.1.28
   H2O + Trehalose => 2 D-Glucose  (extracellular space)
   Genes: WP_034944081.1

Subsystem: Starch and sucrose metabolism